EMBL GEMs Planktothrix paucivesiculata PCC 9631: Membrane Lipid Metabolism
Organism: Planktothrix paucivesiculata PCC 9631
27 reactions and 11 genes.
The model file names no subsystems; reactions are grouped by the subsystem or pathway that their identifiers have in BiGG, VMH, KEGG or MetaCyc, so a group may be only a fragment of its pathway.

reaction | equation | compartment | EC | gene rule | PMID
ACACT1r: Acetyl-CoA C-acetyltransferase | 2 Acetyl-CoA ⇌ Acetoacetyl-CoA + CoA | cytosol | 2.3.1.9 | - | -
ACCOAC: Acetyl-CoA carboxylase | Acetyl-CoA + ATP + Bicarbonate → ADP + H+ + Malonyl-CoA + Phosphate | cytosol | 6.4.1.2 | WP_083616307.1 and WP_083618626.1 and WP_083621586.1 and WP_083623854.1 | -
MCOATA: Malonyl-CoA-ACP transacylase | Acyl carrier protein + Malonyl-CoA ⇌ CoA + Malonyl-[acyl-carrier protein] | cytosol | 2.3.1.86 | WP_083622326.1 or WP_083623384.1 or (WP_083618331.1 and WP_083622326.1) | -
KAS14: Beta-ketoacyl-ACP synthase | Acetyl-ACP + H+ + Malonyl-[acyl-carrier protein] → Acyl carrier protein + Acetoacetyl-ACP + CO2 | cytosol | 2.3.1.86 | WP_083618328.1 or WP_083623385.1 | -
ACOATA: Acetyl-CoA ACP transacylase | Acyl carrier protein + Acetyl-CoA ⇌ Acetyl-ACP + CoA | cytosol | 2.3.1.86 | WP_083618328.1 or WP_083623942.1 | -
KAS15: Beta-ketoacyl-ACP synthase (2) | Acetyl-CoA + H+ + Malonyl-[acyl-carrier protein] → Acetoacetyl-ACP + CO2 + CoA | cytosol | 2.3.1.180 | WP_083618328.1 or WP_083623942.1 | -
MACPD: Malonyl-ACP decarboxylase | H+ + Malonyl-[acyl-carrier protein] → Acetyl-ACP + CO2 | cytosol | 4.1.1.87 | WP_083618328.1 | -
ACOAD8f: Acyl-CoA dehydrogenase (octadecanoyl-CoA) | FAD + Stearoyl-CoA (n-C18:0CoA) ⇌ FADH2 + Trans-Octadec-2-enoyl-CoA | cytosol | - | - | -
CTECOAI8: 3-cis-2-trans-enoyl-CoA isomerase | Octadecenoyl-CoA (n-C18:1CoA) ⇌ Trans-Octadec-2-enoyl-CoA | cytosol | 5.3.3.8 | WP_083617491.1 | -
CTECOAI6: 3-cis-2-trans-enoyl-CoA isomerase | Tetradecenoyl-CoA (n-C14:1CoA) ⇌ Trans-Tetradec-2-enoyl-CoA | cytosol | 5.3.3.8 | WP_083617491.1 | -
CTECOAI7: 3-cis-2-trans-enoyl-CoA isomerase | Hexadecenoyl-CoA (n-C16:1CoA) ⇌ Trans-Hexadec-2-enoyl-CoA | cytosol | 5.3.3.8 | WP_083617491.1 | -
ECOAH1: 3-hydroxyacyl-CoA dehydratase (3-hydroxybutanoyl-CoA) | (S)-3-Hydroxybutanoyl-CoA ⇌ Crotonoyl-CoA + H2O | cytosol | 4.2.1.55 | - | -
HACD1i: 3-hydroxyacyl-CoA dehydrogenase (acetoacetyl-CoA) | (S)-3-Hydroxybutanoyl-CoA + NAD+ → Acetoacetyl-CoA + H+ + NADH | cytosol | 1.1.1.35 | WP_083617491.1 | -
HACD2: 3-hydroxyacyl-CoA dehydrogenase (3-oxohexanoyl-CoA) | 3-Oxohexanoyl-CoA + H+ + NADH ⇌ (S)-3-Hydroxyhexanoyl-CoA + NAD+ | cytosol | 1.1.1.35 | - | -
HACD2i: 3-hydroxyacyl-CoA dehydrogenase (3-oxohexanoyl-CoA) | (S)-3-Hydroxyhexanoyl-CoA + NAD+ → 3-Oxohexanoyl-CoA + H+ + NADH | cytosol | 1.1.1.35 | WP_083617491.1 | -
HACD3: 3-hydroxyacyl-CoA dehydrogenase (3-oxooctanoyl-CoA) | 3-Oxooctanoyl-CoA + H+ + NADH ⇌ (S)-3-Hydroxyoctanoyl-CoA + NAD+ | cytosol | 1.1.1.35 | - | -
HACD3i: 3-hydroxyacyl-CoA dehydrogenase (3-oxooctanoyl-CoA) | (S)-3-Hydroxyoctanoyl-CoA + NAD+ → 3-Oxooctanoyl-CoA + H+ + NADH | cytosol | 1.1.1.35 | WP_083617491.1 | -
HACD4: 3-hydroxyacyl-CoA dehydrogenase (3-oxodecanoyl-CoA) | 3-Oxodecanoyl-CoA + H+ + NADH ⇌ (S)-3-Hydroxydecanoyl-CoA + NAD+ | cytosol | 1.1.1.35 | - | -
HACD4i: 3-hydroxyacyl-CoA dehydrogenase (3-oxodecanoyl-CoA) | (S)-3-Hydroxydecanoyl-CoA + NAD+ → 3-Oxodecanoyl-CoA + H+ + NADH | cytosol | 1.1.1.35 | WP_083617491.1 | -
HACD5: 3-hydroxyacyl-CoA dehydrogenase (3-oxododecanoyl-CoA) | 3-Oxododecanoyl-CoA + H+ + NADH ⇌ (S)-3-Hydroxydodecanoyl-CoA + NAD+ | cytosol | 1.1.1.35 | - | -
HACD5i: 3-hydroxyacyl-CoA dehydrogenase (3-oxododecanoyl-CoA) | (S)-3-Hydroxydodecanoyl-CoA + NAD+ → 3-Oxododecanoyl-CoA + H+ + NADH | cytosol | 1.1.1.35 | WP_083617491.1 | -
HACD6: 3-hydroxyacyl-CoA dehydrogenase (3-oxotetradecanoyl-CoA) | 3-Oxotetradecanoyl-CoA + H+ + NADH ⇌ (S)-3-Hydroxytetradecanoyl-CoA + NAD+ | cytosol | 1.1.1.35 | - | -
HACD6i: 3-hydroxyacyl-CoA dehydrogenase (3-oxotetradecanoyl-CoA) | (S)-3-Hydroxytetradecanoyl-CoA + NAD+ → 3-Oxotetradecanoyl-CoA + H+ + NADH | cytosol | 1.1.1.35 | WP_083617491.1 | -
HACD7: 3-hydroxyacyl-CoA dehydrogenase (3-oxohexadecanoyl-CoA) | 3-Oxohexadecanoyl-CoA + H+ + NADH ⇌ (S)-3-Hydroxyhexadecanoyl-CoA + NAD+ | cytosol | 1.1.1.35 | - | -
HACD7i: 3-hydroxyacyl-CoA dehydrogenase (3-oxohexadecanoyl-CoA) | (S)-3-Hydroxyhexadecanoyl-CoA + NAD+ → 3-Oxohexadecanoyl-CoA + H+ + NADH | cytosol | 1.1.1.35 | WP_083617491.1 | -
HACD8: 3-hydroxyacyl-CoA dehydrogenase (3-oxooctadecanoyl-CoA), peroxisomal | 3-Oxooctadecanoyl-CoA + H+ + NADH ⇌ (S)-3-Hydroxyoctadecanoyl-CoA + NAD+ | cytosol | 1.1.1.35 | - | -
HACD8i: 3-hydroxyacyl-CoA dehydrogenase (3-oxooctadecanoyl-CoA) | (S)-3-Hydroxyoctadecanoyl-CoA + NAD+ → 3-Oxooctadecanoyl-CoA + H+ + NADH | cytosol | 1.1.1.35 | WP_083617491.1 | -

Genes: WP_083616307.1, WP_083618626.1, WP_083621586.1, WP_083623854.1, WP_083618328.1, WP_083623942.1, WP_083617491.1, WP_083623385.1, WP_083622326.1, WP_083623384.1, WP_083618331.1